# type 1 diabetes mellitus pathway

Organism: Chinchilla lanigera
Source: Rat Genome Database Pathway Ontology annotations
Evidence codes: ISO sequence orthology

Diabetes mellitus is characterized by abnormally high levels of glucose in the blood. Hereditary and environmental factors are likely contributors but the exact mechanisms are not well understood. The type 1 diabetes mellitus pathway involves alterations in immune response pathways resulting in destruction of the insulin-producing beta cells.

Genes annotated directly (1):
- Alox15 (arachidonate 15-lipoxygenase): ISO PMID:17940120

Identifier: PW:0000239
Synonyms: IDDM pathway; insulin-dependent diabetes mellitus pathway
Parent terms: is a diabetes mellitus pathway; is a immune system disease pathway
